Pasteurella multocida subsp. multocida RCAD0259
===============================================

Carbohydrate-active enzymes of this genome, by CAZy family (locus or protein name [GenBank protein]).
Taxonomy ID: 44283
Lineage: cellular organisms; Bacteria; Pseudomonadati; Pseudomonadota; Gammaproteobacteria; Pasteurellales; Pasteurellaceae; Pasteurella; Pasteurella multocida
Glycoside Hydrolases (GH) in 13 proteins; GlycosylTransferases (GT) in 34 proteins; Carbohydrate Esterases (CE) in 2 proteins; Carbohydrate-Binding Modules (CBM) in 5 proteins

GH3 (1): AWY89_01545 [AXQ71707.1]
GH23 (3): AWY89_08610 (MltC) [AXQ73547.1]; AWY89_06910 [AXQ72706.1]; AWY89_01415 [AXQ71681.1]
GH32 (1): AWY89_00460 [AXQ71497.1]
GH33 (1): AWY89_06260 [AXQ72590.1]
GH77 (1): AWY89_04645 [AXQ72286.1]
GH102 (1): AWY89_06670 [AXQ72660.1]
GH103 (1): AWY89_04795 [AXQ72315.1]
GHnc (2): AWY89_10150 [AXQ73321.1]; AWY89_09185 [AXQ73138.1]
GT2 (5): AWY89_08685 [AXQ73040.1]; AWY89_04805 [AXQ72317.1]; AWY89_04800 [AXQ72316.1]; AWY89_03440 [AXQ72065.1]; AWY89_09825 [AXQ73258.1]
GT2+GT2 (1): AWY89_03450 [AXQ72067.1]
GT2+GT45 (1): AWY89_07355 [AXQ72788.1]
GT4 (2): AWY89_06230 [AXQ72585.1]; AWY89_06210 [AXQ72581.1]
GT5 (1): AWY89_04625 (GlgA) [AXQ72282.1]
GT9 (5): AWY89_08705 [AXQ73549.1]; AWY89_08760 [AXQ73054.1]; AWY89_00440 [AXQ71493.1]; AWY89_05530 [AXQ72457.1]; AWY89_00435 [AXQ71492.1]
GT19 (1): AWY89_01115 (LpxB) [AXQ71623.1]
GT25 (2): AWY89_04815 [AXQ72319.1]; AWY89_05535 [AXQ72458.1]
GT28 (1): AWY89_01920 [AXQ71778.1]
GT30 (1): AWY89_08690 [AXQ73041.1]
GT32 (1): AWY89_05635 [AXQ72477.1]
GT35 (1): AWY89_04620 [AXQ72281.1]
GT51 (4): AWY89_07570 (MrcB) [AXQ72830.1]; AWY89_06900 [AXQ72704.1]; AWY89_04145 [AXQ72190.1]; AWY89_05085 [AXQ72370.1]
GT52 (1): AWY89_04820 [AXQ72320.1]
GT80 (1): AWY89_02150 [AXQ71824.1]
GT107+GT107 (1): AWY89_03460 [AXQ72069.1]
GT119 (2): AWY89_00840 [AXQ71571.1]; AWY89_01915 [AXQ71777.1]
GT121 (1): AWY89_00530 [AXQ71510.1]
GT129 (1): AWY89_04810 [AXQ72318.1]
CE9 (1): AWY89_02925 (NagA) [AXQ71970.1]
CE11 (1): AWY89_01950 (LpxC) [AXQ71784.1]
CBM48+GH13 (2): AWY89_04635 [AXQ72284.1]; AWY89_04640 [AXQ72285.1]
CBM50 (1): AWY89_01000 [AXQ71601.1]
CBM50+CBM50 (2): AWY89_09565 [AXQ73208.1]; AWY89_02775 [AXQ73511.1]